Glutamate--cysteine ligase

Organism: Bos taurus

Reactions catalysed:
Adenosine triphosphate + L-Glutamic acid + L-Cysteine => Adenosine diphosphate + Phosphoric acid + γ-Glutamylcysteine
L-Glutamic acid + Adenosine triphosphate + L-Cysteine => γ-Glutamylcysteine + Adenosine diphosphate ribose + Phosphate

Subunits:
Glutamate-cysteine ligase catalytic subunit (GCLC, UniProt Q32S38)
Glutamate--cysteine ligase regulatory subunit (GCLM, UniProt Q2T9Y6)